Pathway: Human cytomegalovirus infection - Nomascus leucogenys (northern white-cheeked gibbon)
KEGG pathway nle05163
Organism: Nomascus leucogenys (northern white-cheeked gibbon) (Eukaryotes > Animals > Mammals > Primates)
Derived from the reference map by orthology, which does not show that the pathway is active here.
Class: Human Diseases > Infectious disease: viral

Interactions and regulation (reference wiring, genes placed by orthology):
- Key: -> activation, -| inhibition, => induced expression, =| repressed expression, --- binding, -+- dissociation, ..> indirect effect, -/- lost interaction, ... state change.
- PDGFRA -> PIK3CD group (PIK3CD, PIK3CB, PIK3CA, PIK3R3, PIK3R2, PIK3R1); GRB2
- GRB2 -> SOS1/SOS2
- SOS1/SOS2 -> HRAS/KRAS/NRAS
- HRAS/KRAS/NRAS -> RAF1
- RAF1 -> MAP2K1/MAP2K2 (phosphorylation)
- MAP2K1/MAP2K2 -> MAPK3/MAPK1 (phosphorylation)
- MAPK3/MAPK1 -> ELK1; SP1
- PIK3CD group -> Phosphatidylinositol-3,4,5-trisphosphate
- Phosphatidylinositol-3,4,5-trisphosphate -> AKT1/AKT2/AKT3
- AKT1/AKT2/AKT3 -> IKBKG/CHUK/IKBKB (phosphorylation)
- AKT1/AKT2/AKT3 -| the complex of 100604902 [TSC2]/115831278 [TSC2] + TSC1
- the complex of 100604902 [TSC2]/115831278 [TSC2] + TSC1 -| RHEB
- RHEB -> MTOR
- MTOR -| EIF4EBP1 (phosphorylation)
- MTOR -> RPS6KB1/RPS6KB2 (phosphorylation)
- IKBKG/CHUK/IKBKB -> NFKB1/RELA (indirect effect)
- EGFR -> GRB2
- EGFR -> PIK3CD group (indirect effect)
- TNF -> TNFRSF1A
- TNFRSF1A -> the complex of RIPK1 + TRADD + TRAF5 + TRAF2
- the complex of RIPK1 + TRADD + TRAF5 + TRAF2 -> CHUK/IKBKB/IKBKG
- CHUK/IKBKB/IKBKG phosphorylates NFKBIA
- NFKBIA -+- NFKB1/RELA
- NFKB1/RELA => CCL5; CXCL8; IL6
- the complex of ITGAV + ITGB3 -> SRC
- SRC -> RAC1/RAC2/RAC3
- RAC1/RAC2/RAC3 -| RHOA
- CGAS -> Cyclic GMP-AMP
- Cyclic GMP-AMP -> STING1
- STING1 -> TBK1
- TBK1 -> IRF3 (phosphorylation)
- IRF3 => IFNA8 group (IFNA8, IFNA2, IFNA6, 100594907 [IFNA], 100595932 [IFNA], 100596946 [IFNA], 100597288 [IFNA], 100597620 [IFNA], 100597957 [IFNA], 100598307 [IFNA]); IFNB1
- IL1B -> IL1R1
- IL1R1 -> CHUK/IKBKB/IKBKG (indirect effect)
- GNB1 group (GNB1, GNB2, GNB3, GNB4, GNB5, GNG2, GNG3, GNG4, GNG5, GNG7, GNG8, GNG10, GNG11, GNG12, GNG14, GNG13, GNGT1, GNGT2, 100586578 [GNG5], 115834702 [GNG10], 115834220 [GNG13]) -> PIK3CD group
- AKT1/AKT2/AKT3 -> CHUK/IKBKB/IKBKG (phosphorylation)
- GNAQ/GNA11 -> PLCB1 group (PLCB1, PLCB4, PLCB3, PLCB2)
- PLCB1 group -> D-myo-Inositol 1,4,5-trisphosphate; Diacylglycerol
- D-myo-Inositol 1,4,5-trisphosphate -> ITPR1/ITPR2/ITPR3
- Calcium cation -> CALM2 group (CALM2, CALML6, CALML4, CALM1, CALM3, CALML5, CALML3, 100586234 [CALM])
- CALM2 group --- PPP3CA group (PPP3CA, PPP3CC, PPP3CB, PPP3R1, PPP3R2)
- PPP3CA group -> NFATC1 group (NFATC1, NFATC2, NFATC3, NFATC4) (dephosphorylation)
- NFATC1 group => CXCL8; PTGS2
- PTGS2 -> Prostaglandin E2 (indirect effect)
- Prostaglandin E2 -> PTGER1 group (PTGER1, PTGER2, PTGER3, PTGER4)
- PTGER1 group -> GNAS/115830355 [GNAS]; GNAI3 group (GNAI3, GNAI2, GNAI1, GNAO1); GNB1 group
- PIK3CD group -> AKT1/AKT2/AKT3 (indirect effect)
- AKT1/AKT2/AKT3 -| GSK3B
- GSK3B -| CTNNB1
- CTNNB1 => CCND1; MYC
- GNAI3 group -| ADCY1 group (ADCY1, ADCY2, ADCY3, ADCY4, ADCY5, ADCY6, ADCY7, ADCY8, ADCY9)
- ADCY1 group -> PRKACA/PRKACB/PRKACG (indirect effect)
- PRKACA/PRKACB/PRKACG -> CTNNB1 (indirect effect)
- GNAS/115830355 [GNAS] -> ADCY1 group
- GNA12/GNA13 -> ARHGEF1 group (ARHGEF1, ARHGEF11, ARHGEF12, AKAP13)
- ARHGEF1 group -> RHOA
- RHOA -> ROCK1/ROCK2
- ROCK1/ROCK2 -> CTNNB1
- IL6 -> IL6R
- IL6R -> JAK1
- JAK1 -> STAT3
- STAT3 => CCND1; PTGS2; VEGFA
- GNB1 group -> PLCB1 group
- GNB1 group -> RHOA (indirect effect)
- RHOA -> MAP2K6 (indirect effect)
- MAP2K6 -> MAPK11/MAPK13/MAPK14
- MAPK11/MAPK13/MAPK14 -> CREB1 group (CREB1, ATF2, ATF4, CREB3L3, CREB3L1, CREB3L2, CREB3, CREB3L4, CREB5, ATF6B) (indirect effect)
- CXCL12 -> CXCR4
- CXCR4 -> GNB1 group
- PRKACA/PRKACB/PRKACG -> CREB1 group
- Calcium cation -> PRKCA/PRKCB/PRKCG
- PRKCA/PRKCB/PRKCG -> PTK2B (indirect effect)
- PTK2B -> the complex of CRKL/CRK + BCAR1 + PXN
- IL10RA/IL10RB -> JAK1
- the complex of TAP1/TAP2 + TAPBP --- the complex of PDIA3 + CALR
- the complex of PDIA3 + CALR --- 100579523 [MHC1] group (100579523 [MHC1], 100587765 [MHC1], 100588639 [MHC1], 100591000 [MHC1], 100592911 [MHC1], 100602874 [MHC1], 115830427 [MHC1])
- 100579523 [MHC1] group --- B2M
- CDKN2A -| MDM2
- MDM2 -| TP53
- TP53 => CDKN1A
- CDKN1A -| the complex of CDK4/CDK6 + CCND1
- the complex of CDK4/CDK6 + CCND1 phosphorylates RB1
- RB1 -+- E2F1/E2F2/E2F3
- CCL5 -> CCR1/CCR3/CCR5
- CDKN2A -| the complex of CDK4/CDK6 + CCND1
- TNFRSF1A --- TRADD
- TRADD -> FADD
- FADD -> CASP8
- CASP8 -> BID; CASP3
- BID -> BAX; BAK1
- BAK1 -> 100580069 [CYC] group (100580069 [CYC], 100598207 [CYC], 100599727 [CYC], 100600457 [CYC], 100603746 [CYC], 100604294 [CYC], 101179576 [CYC])
- 100580069 [CYC] group -> CASP9
- CASP9 -> CASP3
- BAX -> 100580069 [CYC] group
- FASLG -> FAS
- FAS -> FADD

Genes:
- PIK3CD (100580872): phosphatidylinositol 4,5-bisphosphate 3-kinase catalytic subunit delta isoform isoform X1 [K00922; EC 2.7.1.153]
- PIK3CB (100584384): phosphatidylinositol 4,5-bisphosphate 3-kinase catalytic subunit beta isoform isoform X1 [K00922; EC 2.7.1.153]
- PIK3CA (100588218): phosphatidylinositol 4,5-bisphosphate 3-kinase catalytic subunit alpha isoform [K00922; EC 2.7.1.153]
- CDK4 (100594967): cyclin-dependent kinase 4 [K02089; EC 2.7.11.22]
- CDK6 (100602542): cyclin-dependent kinase 6 [K02091; EC 2.7.11.22]
- CTNNB1 (100583002): catenin beta-1 isoform X1 [K02105]
- BAX (100593013): apoptosis regulator BAX isoform X1 [K02159]
- CALM2 (100582584): calmodulin-2 [K02183]
- CALML6 (100584686): calmodulin-like protein 6 [K02183]
- 100586234: calmodulin-like [K02183]
- CALML4 (100588287): calmodulin-like protein 4 isoform X1 [K02183]
- CALM1 (100595594): calmodulin-1 [K02183]
- CALM3 (100602246): calmodulin-3 [K02183]
- CALML5 (100603253): calmodulin-like protein 5 [K02183]
- CALML3 (100607765): calmodulin-like protein 3 [K02183]
- CASP3 (100585064): caspase-3 isoform X3 [K02187; EC 3.4.22.56]
- FADD (100607557): FAS-associated death domain protein [K02373]
- NFKB1 (100581655): nuclear factor NF-kappa-B p105 subunit isoform X1 [K02580]
- PIK3R3 (100591270): phosphatidylinositol 3-kinase regulatory subunit gamma isoform X1 [K02649]
- PIK3R2 (100599301): phosphatidylinositol 3-kinase regulatory subunit beta [K02649]
- PIK3R1 (100605788): phosphatidylinositol 3-kinase regulatory subunit alpha isoform X1 [K02649]
- PRKCA (100591651): protein kinase C alpha type isoform X1 [K02677; EC 2.7.11.13]
- HRAS (100595274): GTPase HRas isoform X1 [K02833]
- RIPK1 (100599272): receptor-interacting serine/threonine-protein kinase 1 isoform X1 [K02861; EC 2.7.11.1]
- GSK3B (100606885): glycogen synthase kinase-3 beta isoform X1 [K03083; EC 2.7.11.26]
- SOS1 (100590165): son of sevenless homolog 1 isoform X1 [K03099]
- SOS2 (100600495): LOW QUALITY PROTEIN: son of sevenless homolog 2 [K03099]
- TNF (100583968): tumor necrosis factor [K03156]
- TNFRSF1A (100581749): tumor necrosis factor receptor superfamily member 1A isoform X4 [K03158]
- TRADD (100607674): tumor necrosis factor receptor type 1-associated DEATH domain protein isoform X1 [K03171]
- TRAF2 (100590721): TNF receptor-associated factor 2 isoform X2 [K03173; EC 2.3.2.27]
- CCR1 (100580877): C-C chemokine receptor type 1 [K04176]
- CCR3 (100581205): C-C chemokine receptor type 3 isoform X2 [K04178]
- CCR5 (115834714): C-C chemokine receptor type 5 [K04180]
- CXCR4 (100604120): C-X-C chemokine receptor type 4 [K04189]
- PTGER1 (100606044): prostaglandin E2 receptor EP1 subtype [K04258]
- PTGER2 (100581272): prostaglandin E2 receptor EP2 subtype [K04259]
- PTGER3 (100593534): prostaglandin E2 receptor EP3 subtype isoform X3 [K04260]
- PTGER4 (100594164): prostaglandin E2 receptor EP4 subtype [K04261]
- PRKACA (100579779): cAMP-dependent protein kinase catalytic subunit alpha [K04345; EC 2.7.11.11]
- PRKACB (100583577): cAMP-dependent protein kinase catalytic subunit beta isoform X8 [K04345; EC 2.7.11.11]
- PRKACG (100607741): LOW QUALITY PROTEIN: cAMP-dependent protein kinase catalytic subunit gamma [K04345; EC 2.7.11.11]
- GNA12 (100591916): guanine nucleotide-binding protein subunit alpha-12 [K04346]
- GNG12 (100584569): guanine nucleotide-binding protein G(I)/G(S)/G(O) subunit gamma-12 [K04347]
- GNG14 (115836971): LOW QUALITY PROTEIN: putative guanine nucleotide-binding protein G(I)/G(S)/G(O) subunit gamma-14 [K04347]
- PPP3CA (100583664): serine/threonine-protein phosphatase 2B catalytic subunit alpha isoform isoform X1 [K04348; EC 3.1.3.16]
- PPP3CC (100598029): serine/threonine-protein phosphatase 2B catalytic subunit gamma isoform isoform X1 [K04348; EC 3.1.3.16]
- PPP3CB (100607264): serine/threonine-protein phosphatase 2B catalytic subunit beta isoform isoform X1 [K04348; EC 3.1.3.16]
- EGFR (100597255): epidermal growth factor receptor isoform X1 [K04361; EC 2.7.10.1]
- PDGFRA (100603207): platelet-derived growth factor receptor alpha [K04363; EC 2.7.10.1]
- GRB2 (100588468): growth factor receptor-bound protein 2 [K04364]
- RAF1 (100582599): RAF proto-oncogene serine/threonine-protein kinase isoform X1 [K04366; EC 2.7.11.1]
- MAP2K1 (100579506): dual specificity mitogen-activated protein kinase kinase 1 [K04368; EC 2.7.12.2]
- MAP2K2 (100591827): dual specificity mitogen-activated protein kinase kinase 2 [K04369; EC 2.7.12.2]
- MAPK3 (100584480): mitogen-activated protein kinase 3 [K04371; EC 2.7.11.24]
- MAPK1 (100600574): mitogen-activated protein kinase 1 [K04371; EC 2.7.11.24]
- ATF4 (100588160): cyclic AMP-dependent transcription factor ATF-4 [K04374]
- ELK1 (100596002): ETS domain-containing protein Elk-1 [K04375]
- MYC (100589322): myc proto-oncogene protein [K04377]
- IL1R1 (100586658): interleukin-1 receptor type 1 [K04386]
- FASLG (100597719): tumor necrosis factor ligand superfamily member 6 isoform X1 [K04389]
- FAS (100580318): tumor necrosis factor receptor superfamily member 6 isoform X1 [K04390]
- RAC1 (100604516): ras-related C3 botulinum toxin substrate 1 [K04392]
- CASP8 (100586183): caspase-8 isoform X1 [K04398; EC 3.4.22.61]
- CASP9 (100597173): caspase-9 isoform X1 [K04399; EC 3.4.22.62]
- MAP2K6 (100591256): dual specificity mitogen-activated protein kinase kinase 6 isoform X1 [K04433; EC 2.7.12.2]
- CRKL (100595820): crk-like protein [K04438]
- CRK (100601245): adapter molecule crk isoform X1 [K04438]
- MAPK11 (100580599): mitogen-activated protein kinase 11 isoform X5 [K04441; EC 2.7.11.24]
- MAPK13 (100595369): mitogen-activated protein kinase 13 isoform X2 [K04441; EC 2.7.11.24]
- MAPK14 (100600225): mitogen-activated protein kinase 14 isoform X1 [K04441; EC 2.7.11.24]
- NFATC1 (100598995): nuclear factor of activated T-cells, cytoplasmic 1 isoform X1 [K04446]
- ATF2 (100582751): cyclic AMP-dependent transcription factor ATF-2 isoform X1 [K04450]
- TP53 (100583326): cellular tumor antigen p53 [K04451]
- AKT1 (100587109): RAC-alpha serine/threonine-protein kinase [K04456; EC 2.7.11.1]
- AKT2 (100587864): RAC-beta serine/threonine-protein kinase isoform X1 [K04456; EC 2.7.11.1]
- AKT3 (100604331): RAC-gamma serine/threonine-protein kinase isoform X1 [K04456; EC 2.7.11.1]
- CHUK (100596225): inhibitor of nuclear factor kappa-B kinase subunit alpha isoform X1 [K04467; EC 2.7.11.10]
- CCND1 (100605736): G1/S-specific cyclin-D1 [K04503]
- RHOA (100607291): transforming protein RhoA [K04513]
- ROCK1 (100586590): rho-associated protein kinase 1 [K04514; EC 2.7.11.39]
- IL1B (100587357): interleukin-1 beta [K04519]
- GNAO1 (100599912): guanine nucleotide-binding protein G(o) subunit alpha isoform X1 [K04534]
- GNB1 (100583137): guanine nucleotide-binding protein G(I)/G(S)/G(T) subunit beta-1 [K04536]
- GNB2 (100590367): guanine nucleotide-binding protein G(I)/G(S)/G(T) subunit beta-2 isoform X1 [K04537]
- GNB4 (100589215): guanine nucleotide-binding protein subunit beta-4 [K04538]
- GNB5 (100594371): guanine nucleotide-binding protein subunit beta-5 isoform X1 [K04539]
- GNG3 (100579986): guanine nucleotide-binding protein G(I)/G(S)/G(O) subunit gamma-3 [K04540]
- GNG4 (100591313): guanine nucleotide-binding protein G(I)/G(S)/G(O) subunit gamma-4 [K04541]
- 100586578: guanine nucleotide-binding protein G(I)/G(S)/G(O) subunit gamma-5 [K04542]
- GNG5 (115837666): guanine nucleotide-binding protein G(I)/G(S)/G(O) subunit gamma-5 [K04542]
- GNG7 (115830866): guanine nucleotide-binding protein G(I)/G(S)/G(O) subunit gamma-7 [K04543]
- GNG8 (115833531): guanine nucleotide-binding protein G(I)/G(S)/G(O) subunit gamma-8 [K04544]
- GNG10 (100581702): guanine nucleotide-binding protein G(I)/G(S)/G(O) subunit gamma-10 [K04545]
- 115834702: guanine nucleotide-binding protein G(I)/G(S)/G(O) subunit gamma-10-like [K04545]
- GNG11 (100593358): guanine nucleotide-binding protein G(I)/G(S)/G(O) subunit gamma-11 [K04546]
- GNG13 (115831194): guanine nucleotide-binding protein G(I)/G(S)/G(O) subunit gamma-13 [K04547]
- 115834220: guanine nucleotide-binding protein G(I)/G(S)/G(O) subunit gamma-13 [K04547]
- GNGT1 (100592009): guanine nucleotide-binding protein G(T) subunit gamma-T1 [K04548]
- GNGT2 (115833576): guanine nucleotide-binding protein G(I)/G(S)/G(O) subunit gamma-T2 [K04549]
- GNAI3 (100583621): guanine nucleotide-binding protein G(i) subunit alpha [K04630]
- GNAI2 (100588993): guanine nucleotide-binding protein G(i) subunit alpha-2 isoform X1 [K04630]
- GNAI1 (100604896): guanine nucleotide-binding protein G(i) subunit alpha-1 isoform X2 [K04630]
- GNAS (101176289): guanine nucleotide-binding protein G(s) subunit alpha isoform X7 [K04632]
- 115830355: neuroendocrine secretory protein 55 [K04632]
- GNAQ (100594473): guanine nucleotide-binding protein G(q) subunit alpha [K04634]
- GNA11 (100584446): guanine nucleotide-binding protein subunit alpha-11 [K04635]
- GNA13 (100589821): guanine nucleotide-binding protein subunit alpha-13 [K04639]
- SP1 (100585963): transcription factor Sp1 [K04684]
- RPS6KB1 (100593862): ribosomal protein S6 kinase beta-1 isoform X1 [K04688; EC 2.7.11.1]
- RPS6KB2 (100606492): ribosomal protein S6 kinase beta-2 isoform X1 [K04688; EC 2.7.11.1]
- STAT3 (100598877): signal transducer and activator of transcription 3 isoform X1 [K04692]
- BID (100580571): BH3-interacting domain death agonist [K04726]
- NFKBIA (100599351): NF-kappa-B inhibitor alpha [K04734]
- RELA (100588439): transcription factor p65 [K04735]
- ITPR1 (100587159): inositol 1,4,5-trisphosphate receptor type 1 isoform X1 [K04958]
- ITPR2 (100599135): inositol 1,4,5-trisphosphate receptor type 2 isoform X2 [K04959]
- ITPR3 (100585914): inositol 1,4,5-trisphosphate receptor type 3 [K04960]
- 100596676: C-X-C chemokine receptor type 2 [K05050]
- IL6R (100604063): interleukin-6 receptor subunit alpha isoform X1 [K05055]
- IL10RA (100607499): interleukin-10 receptor subunit alpha [K05134]
- IL10RB (100583052): interleukin-10 receptor subunit beta isoform X2 [K05135]
- IL6 (100586527): interleukin-6 isoform X2 [K05405]
- 100583930: C-C motif chemokine 3-like 1 [K05408]
- 100594017: C-C motif chemokine 3-like 1 [K05408]
- 100595821: C-C motif chemokine 3 [K05408]
- 100602058: C-C motif chemokine 3-like 1 [K05408]
- 115838239: C-C motif chemokine 3-like 1 [K05408]
- TBK1 (100582856): serine/threonine-protein kinase TBK1 [K05410; EC 2.7.11.10]
- IRF3 (100603099): interferon regulatory factor 3 isoform X1 [K05411]
- 100594907: interferon alpha-1/13 [K05414]
- IFNA8 (100595254): interferon alpha-8 [K05414]
- IFNA2 (100595585): interferon alpha-2 [K05414]
- 100595932: interferon alpha-1/13 [K05414]
- IFNA6 (100596272): interferon alpha-6 [K05414]
- 100596946: interferon alpha-5 [K05414]
- 100597288: interferon alpha-14 [K05414]
- 100597620: interferon alpha-4 [K05414]
- 100597957: interferon alpha-10-like [K05414]
- 100598307: interferon alpha-10 [K05414]
- IFNB1 (100598986): interferon beta [K05415]
- VEGFA (100601396): vascular endothelial growth factor A isoform X1 [K05448]
- CX3CL1 (100582586): fractalkine isoform X1 [K05508]
- TAP1 (100605253): antigen peptide transporter 1 [K05653; EC 7.4.2.14]
- TAP2 (100604022): antigen peptide transporter 2 isoform X2 [K05654; EC 7.4.2.14]
- SRC (100602214): proto-oncogene tyrosine-protein kinase Src isoform X1 [K05704; EC 2.7.10.2]
- BCAR1 (100598535): breast cancer anti-estrogen resistance protein 1 isoform X1 [K05726]
- PXN (100587836): paxillin isoform X1 [K05760]
- PLCB1 (100597115): 1-phosphatidylinositol 4,5-bisphosphate phosphodiesterase beta-1 isoform X1 [K05858; EC 3.1.4.11]
- PLCB4 (100600507): 1-phosphatidylinositol 4,5-bisphosphate phosphodiesterase beta-4 isoform X3 [K05858; EC 3.1.4.11]
- PLCB3 (100600865): 1-phosphatidylinositol 4,5-bisphosphate phosphodiesterase beta-3 [K05858; EC 3.1.4.11]
- PLCB2 (100606558): 1-phosphatidylinositol 4,5-bisphosphate phosphodiesterase beta-2 isoform X1 [K05858; EC 3.1.4.11]
- CREB1 (100586647): cyclic AMP-responsive element-binding protein 1 isoform X2 [K05870]
- PTK2B (100599503): protein-tyrosine kinase 2-beta isoform X1 [K05871; EC 2.7.10.2]
- PPP3R1 (100593195): calcineurin subunit B type 1 [K06268]
- PPP3R2 (100600788): calcineurin subunit B type 2 [K06268]
- ITGAV (100604485): integrin alpha-V isoform X1 [K06487]
- ITGB3 (100593791): integrin beta-3 [K06493]
- RB1 (100588629): retinoblastoma-associated protein [K06618]
- E2F3 (100594018): transcription factor E2F3 isoform X1 [K06620]
- CDKN2A (100586796): cyclin-dependent kinase inhibitor 2A isoform X1 [K06621]
- CDKN1A (100599083): cyclin-dependent kinase inhibitor 1 [K06625]
- MDM2 (100601465): E3 ubiquitin-protein ligase Mdm2 isoform X2 [K06643; EC 2.3.2.27]
- 100579523: LOW QUALITY PROTEIN: HLA class I histocompatibility antigen, B-67 alpha chain [K06751]
- 100587765: HLA class I histocompatibility antigen, A-3 alpha chain [K06751]
- 100588639: LOW QUALITY PROTEIN: HLA class I histocompatibility antigen, A-11 alpha chain-like [K06751]
- 100591000: LOW QUALITY PROTEIN: HLA class I histocompatibility antigen, alpha chain G-like [K06751]
- 100592911: popy class I histocompatibility antigen, alpha chain E isoform X1 [K06751]
- 100602874: HLA class I histocompatibility antigen, B-46 alpha chain-like [K06751]
- 115830427: patr class I histocompatibility antigen, CH28 alpha chain isoform X1 [K06751]
- MTOR (100594291): serine/threonine-protein kinase mTOR isoform X1 [K07203; EC 2.7.11.1]
- EIF4EBP1 (105740136): eukaryotic translation initiation factor 4E-binding protein 1 [K07205]
- TSC1 (100587112): hamartin isoform X2 [K07206]
- 100604902: tuberin isoform X1 [K07207]
- 115831278: tuberin isoform X1 [K07207]
- RHEB (100598486): GTP-binding protein Rheb [K07208]
- IKBKB (100588081): inhibitor of nuclear factor kappa-B kinase subunit beta isoform X1 [K07209; EC 2.7.11.10]
- IKBKG (100603768): NF-kappa-B essential modulator isoform X1 [K07210]
- ARHGEF12 (100602658): rho guanine nucleotide exchange factor 12 isoform X4 [K07532]
- GNB3 (100596905): guanine nucleotide-binding protein G(I)/G(S)/G(T) subunit beta-3 [K07825]
- GNG2 (100579945): guanine nucleotide-binding protein G(I)/G(S)/G(O) subunit gamma-2 [K07826]
- KRAS (100593773): GTPase KRas isoform X1 [K07827]
- NRAS (100592103): GTPase NRas [K07828]
- RAC2 (100598232): ras-related C3 botulinum toxin substrate 2 [K07860]
- RAC3 (100602123): ras-related C3 botulinum toxin substrate 3 isoform X3 [K07861]
- ADCY1 (100595636): adenylate cyclase type 1 [K08041; EC 4.6.1.1]
- ADCY2 (100600367): adenylate cyclase type 2 [K08042; EC 4.6.1.1]
- ADCY3 (100586735): adenylate cyclase type 3 isoform X2 [K08043; EC 4.6.1.1]
- ADCY4 (100603282): adenylate cyclase type 4 isoform X1 [K08044; EC 4.6.1.1]
- ADCY5 (100580455): adenylate cyclase type 5 isoform X1 [K08045; EC 4.6.1.1]
- ADCY6 (100589304): adenylate cyclase type 6 [K08046; EC 4.6.1.1]
- ADCY7 (100587036): adenylate cyclase type 7 [K08047; EC 4.6.1.1]
- ADCY8 (100592592): adenylate cyclase type 8 isoform X1 [K08048; EC 4.6.1.1]
- ADCY9 (100599484): adenylate cyclase type 9 isoform X1 [K08049; EC 4.6.1.1]
- B2M (100591645): beta-2-microglobulin isoform X1 [K08055]
- PDIA3 (100582049): protein disulfide-isomerase A3 [K08056; EC 5.3.4.1]
- CALR (100601669): calreticulin [K08057]
- TAPBP (100582633): TAP binding protein (tapasin) [K08058]
- 100580069: cytochrome c [K08738]
- 100598207: cytochrome c [K08738]
- 100599727: cytochrome c [K08738]
- 100600457: cytochrome c [K08738]
- 100603746: cytochrome c [K08738]
- 100604294: cytochrome c [K08738]
- 101179576: cytochrome c [K08738]
- CREB5 (100600059): cyclic AMP-responsive element-binding protein 5 isoform X1 [K09047]
- CREB3L3 (100592170): cyclic AMP-responsive element-binding protein 3-like protein 3 isoform X1 [K09048]
- CREB3L1 (100594080): cyclic AMP-responsive element-binding protein 3-like protein 1 [K09048]
- CREB3L2 (100595943): cyclic AMP-responsive element-binding protein 3-like protein 2 [K09048]
- CREB3 (100597876): cyclic AMP-responsive element-binding protein 3 [K09048]
- CREB3L4 (100603387): cyclic AMP-responsive element-binding protein 3-like protein 4 isoform X1 [K09048]
- ATF6B (100598020): cyclic AMP-dependent transcription factor ATF-6 beta [K09049]
- E2F2 (100583853): transcription factor E2F2 [K09389]
- TRAF5 (100601779): TNF receptor-associated factor 5 isoform X1 [K09849]
- CXCL8 (100586157): interleukin-8 [K10030]
- CXCL12 (100580964): stromal cell-derived factor 1 isoform X2 [K10031]
- JAK1 (100588162): tyrosine-protein kinase JAK1 isoform X1 [K11217; EC 2.7.10.2]
- PTGS2 (100591090): prostaglandin G/H synthase 2 [K11987; EC 1.14.99.1]
- ARHGEF1 (100581841): rho guanine nucleotide exchange factor 1 isoform X1 [K12330]
- ARHGEF11 (100587231): rho guanine nucleotide exchange factor 11 isoform X1 [K12331]
- CCL5 (100598325): C-C motif chemokine 5 [K12499]
- STING1 (105737525): stimulator of interferon genes protein isoform X1 [K12654]
- 100595480: C-C motif chemokine 4-like isoform X4 [K12964]
- 100602721: C-C motif chemokine 4-like isoform X4 [K12964]
- BAK1 (100588483): bcl-2 homologous antagonist/killer isoform X1 [K14021]
- AKAP13 (100582729): A-kinase anchor protein 13 [K16529]
- NFATC2 (100599959): nuclear factor of activated T-cells, cytoplasmic 2 isoform X1 [K17332]
- NFATC3 (100605649): nuclear factor of activated T-cells, cytoplasmic 3 isoform X1 [K17333]
- NFATC4 (100603627): nuclear factor of activated T-cells, cytoplasmic 4 isoform X1 [K17334]
- ROCK2 (100585294): rho-associated protein kinase 2 [K17388; EC 2.7.11.39]
- E2F1 (100601097): transcription factor E2F1 [K17454]
- CGAS (100583298): cyclic GMP-AMP synthase [K17834; EC 2.7.7.86]
- PRKCB (100590939): protein kinase C beta type isoform X2 [K19662; EC 2.7.11.13]
- PRKCG (100601464): protein kinase C gamma type [K19663; EC 2.7.11.13]
- TAPBPL (100585299): tapasin-related protein [K28445]
